Heme synthesis in Bifidobacterium adolescentis BBMN23
Subsystem of AGORA2 Bifidobacterium adolescentis BBMN23, a genome-scale metabolic model of Bifidobacterium adolescentis BBMN23, version 2.01. It holds 7 reactions and 1 gene.

1. Ferrochelatase, Cytosol (FCLTc)
   Fe2+ + Protoporphyrin => 2 H+ + Protoheme  (cytosol)

2. glutamate-1-semialdehyde aminotransferase (G1SAT), EC 5.4.3.8
   L-Glutamate 1-semialdehyde <=> 5-Amino-4-oxopentanoate  (cytosol)

3. Porphobilinogen Synthase (PPBNGS), EC 4.2.1.24
   2 5-Amino-4-oxopentanoate => 2 H2O + H+ + Porphobilinogen  (cytosol)

4. Hydroxymethylbilane Synthase (HMBS), EC 2.5.1.61, 4.3.1.8
   H2O + 4 Porphobilinogen => Hydroxymethylbilane + 4 Ammonium  (cytosol)

5. Uroporphyrinogen-Iii Synthase (UPP3S), EC 4.2.1.75
   Hydroxymethylbilane => H2O + Uroporphyrinogen III  (cytosol)

6. Uroporphyrinogen Decarboxylase (Uroporphyrinogen Iii) (UPPDC1), EC 4.1.1.37
   4 H+ + Uroporphyrinogen III => 4 CO2 + Coproporphyrinogen III  (cytosol)

7. Coproporphyrinogen Oxidase (O2 Required) (CPPPGO), EC 1.3.3.3
   Coproporphyrinogen III + 2 H+ + O2 => 2 CO2 + 2 H2O + Protoporphyrinogen IX  (cytosol)
   Genes: Bifidobacterium_adolescentis_BBMN23__.RAST.CDS.873